Lipid metabolism > glycerolipid biosynthesis > phosphatidate > mitochondrial lysophosphatidate biosynthesis > glycerol-3-phosphate acyltransferase (GPAT1-3)
Eucalyptus grandis, MapMan bin assignment (PLAZA 5.0)

Identifier: 5.2.1.3.1
Parent bin: Lipid metabolism > glycerolipid biosynthesis > phosphatidate > mitochondrial lysophosphatidate biosynthesis

Genes assigned to this bin (3):
- LOC104452384 (probable glycerol-3-phosphate acyltransferase 2)
- LOC104441861 (glycerol-3-phosphate acyltransferase 1)
- LOC104452381 (probable glycerol-3-phosphate acyltransferase 2)
